Atp6v1g3
Organism: Rattus norvegicus (translated from human by orthology)
Evidence: text mining, prediction, high-throughput screens or automatic expansion of pathway diagrams; not curated as such by hand
Identifier: D3ZTZ4

Text-mined or predicted regulation:
A6HC66 regulates transcription of Atp6v1g3 [PAZAR, DoRothEA confidence D; PMID 21447827]
Transcription factors without a cited paper, each regulates transcription of Atp6v1g3: A0A8I5ZMQ8, Egr1, Esr1, Ets1, Fos, Foxa1, Foxp1, Gata2, Tal1 [PAZAR, DoRothEA confidence D]